# Chromatin organisation > DNA methylation > ROS1-mediated DNA demethylation > ROS1-recruitment complex > component IDM2/IDM3

Organism: Solanum tuberosum
Source: MapMan bin assignment (PLAZA 5.0)

Genes assigned to this bin (1):
- LOC102584031 (increased DNA methylation 2)

Identifier: 12.5.3.2.3
Parent bin: Chromatin organisation > DNA methylation > ROS1-mediated DNA demethylation > ROS1-recruitment complex
